One subsystem of Gut microbiome atlas model msp_0915c, a genome-scale metabolic model of unclassified Candidatus Gastranaerophilales (metagenomic species pangenome msp_0915c): 13 reactions.
The model file names no subsystems; reactions are grouped by the subsystem or pathway that their identifiers have in BiGG, VMH, KEGG or MetaCyc, so a group may be only a fragment of its pathway.

reaction | equation | compartment | EC | gene rule | PMID
GTP 7,8-8,9-dihydrolase | H2O + GTP => Formamidopyrimidine nucleoside triphosphate | cytosol | 3.5.4.16 | - | -
Formamidopyrimidine nucleoside triphosphate 7,8-8,9-dihydrolase | H2O + Formamidopyrimidine nucleoside triphosphate <=> Formate + H+ + 2,5-Diaminopyrimidine nucleoside triphosphate | cytosol | 3.5.4.16 | - | -
GTP 7,8-8,9-dihydrolase | 2,5-Diaminopyrimidine nucleoside triphosphate <=> 2,5-Diamino-6-(5'-triphosphoryl-3',4'-trihydroxy-2'-oxopentyl)- amino-4-oxopyrimidine | cytosol | 3.5.4.16, 6.-.-.- | - | -
2-Amino-4-hydroxy-6-(erythro-1,2,3-trihydroxypropyl) | 2,5-Diamino-6-(5'-triphosphoryl-3',4'-trihydroxy-2'-oxopentyl)- amino-4-oxopyrimidine => H2O + 7,8-Dihydroneopterin 3'-triphosphate | cytosol | 3.5.4.16 | - | -
2-Amino-4-hydroxy-6-(erythro-1,2,3-trihydroxypropyl) | 7,8-Dihydroneopterin 3'-triphosphate <=> H+ + Triphosphate + 6-Pyruvoyltetrahydropterin | cytosol | 4.2.3.12 | - | -
2-Amino-4-hydroxy-6-(erythro-1,2,3-trihydroxypropyl) | 3 H2O + 7,8-Dihydroneopterin 3'-triphosphate => 3 Phosphate + 3 H+ + Dihydroneopterin | cytosol | 3.1.3.1 | - | -
2-Amino-4-hydroxy-6-(D-erythro-1,2,3-trihydroxypropyl)-7,8- | Dihydroneopterin <=> Glycolaldehyde + 6-hydroxymethyl dihydropterin | cytosol | 4.1.2.25 | - | -
2-Amino-4-hydroxy-6-hydroxymethyl-7,8-dihydropteridine:4- | ABEE + 6-hydroxymethyl dihydropterin => H2O + Dihydropteroate | cytosol | 2.5.1.15 | - | -
7,8-dihydropteroate:L-glutamate ligase (ADP-forming) | ATP + L-Glutamate + Dihydropteroate => ADP + Phosphate + H+ + Dihydrofolate | cytosol | 6.3.2.12, 6.3.2.17 | - | -
ATP:2-amino-4-hydroxy-6-hydroxymethyl-7,8-dihydropteridine | ATP + 6-hydroxymethyl dihydropterin => AMP + 2-Amino-4-hydroxy-6-hydroxymethyl-7-8-dihydropteridinediphosphate | cytosol | 2.7.6.3 | - | -
2-Amino-4-hydroxy-6-hydroxymethyl-7,8-dihydropteridine- | ABEE + 2-Amino-4-hydroxy-6-hydroxymethyl-7-8-dihydropteridinediphosphate => PPi + Dihydropteroate | cytosol | 2.5.1.15 | - | -
chorismate:L-glutamine aminotransferase | L-Glutamine + Chorismate => L-Glutamate + ADC | cytosol | 2.6.1.85 | - | -
Tetrahydrofolate:L-glutamate gamma-ligase (ADP-forming) | ATP + L-Glutamate + Tetrahydrofolate => ADP + Phosphate + H+ + THF-L-glutamate | cytosol | 6.3.2.17 | - | -

Subsystem: Folate biosynthesis